A KEGG organism pathway
Organism: Algirhabdus cladophorae (Prokaryotes > Bacteria > Alphaproteobacteria > Algirhabdus)
Projected from a reference pathway through KEGG orthologs, so not all of it need apply to this organism.
Only part of this genome's gene assignments is listed here.

Reaction sequence 1 (genes listed for only part of it):
Step 1: GTP => (8S)-3',8-Cyclo-7,8-dihydroguanosine 5'-triphosphate. GTP + S-Adenosyl-L-methionine + Reduced acceptor <=> (8S)-3',8-Cyclo-7,8-dihydroguanosine 5'-triphosphate + 5'-Deoxyadenosine + L-Methionine + Acceptor (R09394, EC 4.1.99.22). Catalysed by GTP 3',8-cyclase: moaA (ACIRQ6_05060).
Step 2: (8S)-3',8-Cyclo-7,8-dihydroguanosine 5'-triphosphate => Precursor Z. (8S)-3',8-Cyclo-7,8-dihydroguanosine 5'-triphosphate + H2O <=> Precursor Z + Diphosphate (R11372, EC 4.6.1.17). Catalysed by cyclic pyranopterin monophosphate synthase: moaC (ACIRQ6_06135).
Step 3: Precursor Z => Molybdopterin. Precursor Z + 2 Thiocarboxy-[sulfur-carrier protein] <=> Molybdopterin + 2 Sulfur-carrier protein (R09395, EC 2.8.1.12). Catalysed by molybdopterin synthase catalytic subunit: ACIRQ6_00785.
Step 4: Molybdopterin => Adenylated molybdopterin. ATP + Molybdopterin <=> Diphosphate + Adenylated molybdopterin (R09726, EC 2.7.7.75). Catalysed by molybdopterin adenylyltransferase: moaB (ACIRQ6_00890).
Step 5: Adenylated molybdopterin => Molybdoenzyme molybdenum cofactor. Reaction R09735.

Further reactions:
  GTP => Formamidopyrimidine nucleoside triphosphate. GTP + H2O <=> Formamidopyrimidine nucleoside triphosphate (R00428, EC 3.5.4.16). Catalysed by GTP cyclohydrolase IB: folE2 (ACIRQ6_11735).
  Formamidopyrimidine nucleoside triphosphate => 2,5-Diaminopyrimidine nucleoside triphosphate. Formamidopyrimidine nucleoside triphosphate + H2O <=> 2,5-Diaminopyrimidine nucleoside triphosphate + Formate (R05046, EC 3.5.4.16). Catalysed by GTP cyclohydrolase IB: folE2.
  2,5-Diaminopyrimidine nucleoside triphosphate <=> 2,5-Diamino-6-(5'-triphosphoryl-3',4'-trihydroxy-2'-oxopentyl)-amino-4-oxopyrimidine (R05048, EC 3.5.4.16). Catalysed by GTP cyclohydrolase IB: folE2.
  2,5-Diamino-6-(5'-triphosphoryl-3',4'-trihydroxy-2'-oxopentyl)-amino-4-oxopyrimidine => 7,8-Dihydroneopterin 3'-triphosphate. 7,8-Dihydroneopterin 3'-triphosphate + H2O <=> 2,5-Diamino-6-(5'-triphosphoryl-3',4'-trihydroxy-2'-oxopentyl)-amino-4-oxopyrimidine (R04639, EC 3.5.4.16). Catalysed by GTP cyclohydrolase IB: folE2.
  7,8-Dihydroneopterin => 6-(Hydroxymethyl)-7,8-dihydropterin. 7,8-Dihydroneopterin <=> Glycolaldehyde + 6-(Hydroxymethyl)-7,8-dihydropterin (R03504, EC 4.1.2.25). Catalysed by 7,8-dihydroneopterin aldolase/epimerase/oxygenase: ACIRQ6_11690.
  6-(Hydroxymethyl)-7,8-dihydropterin => 6-Hydroxymethyl-7,8-dihydropterin diphosphate. ATP + 6-(Hydroxymethyl)-7,8-dihydropterin <=> AMP + 6-Hydroxymethyl-7,8-dihydropterin diphosphate (R03503, EC 2.7.6.3). Catalysed by 2-amino-4-hydroxy-6-hydroxymethyldihydropteridine diphosphokinase: folK (ACIRQ6_15220).
  6-(Hydroxymethyl)-7,8-dihydropterin => Dihydropteroate. 6-(Hydroxymethyl)-7,8-dihydropterin + 4-Aminobenzoate <=> Dihydropteroate + H2O (R03066, EC 2.5.1.15). Catalysed by dihydropteroate synthase: folP (ACIRQ6_11685).
  6-Hydroxymethyl-7,8-dihydropterin diphosphate => Dihydropteroate. 6-Hydroxymethyl-7,8-dihydropterin diphosphate + 4-Aminobenzoate <=> Diphosphate + Dihydropteroate (R03067, EC 2.5.1.15). Catalysed by dihydropteroate synthase: folP.
  GTP => 2,5-Diamino-6-(5-phospho-D-ribosylamino)pyrimidin-4(3H)-one. GTP + 4 H2O <=> Formate + 2,5-Diamino-6-(5-phospho-D-ribosylamino)pyrimidin-4(3H)-one + 2 Orthophosphate (R00425, EC 3.5.4.25). Catalysed by GTP cyclohydrolase II: ribA (ACIRQ6_18315); 3,4-dihydroxy 2-butanone 4-phosphate synthase / GTP cyclohydrolase II: ribB (ACIRQ6_11500).
  7,8-Dihydroneopterin => 7,8-Dihydroxanthopterin. 7,8-Dihydroneopterin + Oxygen <=> 7,8-Dihydroxanthopterin + Formate + Glycolaldehyde (R11037, EC 1.13.11.81). Catalysed by 7,8-dihydroneopterin aldolase/epimerase/oxygenase: ACIRQ6_11690.
  7,8-Dihydroneopterin <=> 7,8-Dihydromonapterin (R11073, EC 5.1.99.8). Catalysed by 7,8-dihydroneopterin aldolase/epimerase/oxygenase: ACIRQ6_11690.
  Molybdoenzyme molybdenum cofactor => Guanylyl molybdenum cofactor. Molybdoenzyme molybdenum cofactor + GTP <=> Guanylyl molybdenum cofactor + Diphosphate (R11581, EC 2.7.7.77). Catalysed by molybdenum cofactor guanylyltransferase: mobA (ACIRQ6_00965).

The pathway described above: Folate biosynthesis - Algirhabdus cladophorae
KEGG pathway acld00790
Class: Metabolism > Metabolism of cofactors and vitamins
